FAD biosynthesis in Moraxella caviae

Class: Cofactor biosynthesis. Proteins placed by automatic annotation (unreviewed entries).

Sub-pathway: FAD from FMN
Step 1 of 1: FAD synthase (EC 2.7.7.2); riboflavin kinase (EC 2.7.1.26). Genes: B0181_01450 (A0A1T0AAR2)
  FMN + ATP + H(+) = FAD + diphosphate [RHEA:17237]
  riboflavin + ATP = FMN + ADP + H(+) [RHEA:14357]
